FoF1-type ATP synthase in Oxynema aestuarii AP17

Genome GCF_012295525.1 (Cyanobacteriota); 10 of 12 orthologous groups present.

- AtpA, FoF1-type ATP synthase, alpha subunit (COG0056; EC 7.1.2.2): HCG48_RS04275 (WP_168568052.1, 509 aa), HCG48_RS14140 (WP_168569736.1, 505 aa), HCG48_RS21230 (WP_168570955.1, 519 aa)
  ATP + H2O + 4 H(+)(in) = ADP + phosphate + 5 H(+)(out)
- AtpD, FoF1-type ATP synthase, beta subunit (COG0055; EC 7.1.2.2): HCG48_RS00190 (WP_281362057.1, 468 aa), HCG48_RS03260 (WP_168567875.1, 484 aa), HCG48_RS21195 (WP_210437288.1, 465 aa)
  ATP + H2O + 4 H(+)(in) = ADP + phosphate + 5 H(+)(out)
- AtpG, FoF1-type ATP synthase, gamma subunit (COG0224; EC 7.1.2.2): HCG48_RS04270 (WP_168568051.1, 294 aa), HCG48_RS14145 (WP_168569737.1, 317 aa), HCG48_RS21235 (WP_168570956.1, 300 aa)
  ATP + H2O + 4 H(+)(in) = ADP + phosphate + 5 H(+)(out)
- AtpH, FoF1-type ATP synthase, delta subunit (COG0712; EC 7.1.2.2): HCG48_RS14135 (WP_168569735.1, 183 aa)
  ATP + H2O + 4 H(+)(in) = ADP + phosphate + 5 H(+)(out)
- AtpC, FoF1-type ATP synthase, epsilon subunit (COG0355; EC 7.1.2.2): HCG48_RS00185 (WP_168567357.1, 132 aa), HCG48_RS03255 (WP_168567874.1, 135 aa), HCG48_RS09265 (WP_168568903.1, 162 aa), HCG48_RS21200 (WP_210437102.1, 136 aa)
  ATP + H2O + 4 H(+)(in) = ADP + phosphate + 5 H(+)(out)
- AtpB, FoF1-type ATP synthase, membrane subunit a (COG0356; EC 7.1.2.2): HCG48_RS00170 (WP_168567354.1, 226 aa), HCG48_RS14115 (WP_168569731.1, 251 aa), HCG48_RS21215 (WP_168570952.1, 224 aa)
  ATP + H2O + 4 H(+)(in) = ADP + phosphate + 5 H(+)(out)
- AtpF, FoF1-type ATP synthase, membrane subunit b or b' (COG0711; EC 7.1.2.2): HCG48_RS00160 (WP_168567352.1, 255 aa), HCG48_RS14125 (WP_168569733.1, 161 aa), HCG48_RS14130 (WP_168569734.1, 179 aa), HCG48_RS21225 (WP_168570954.1, 411 aa)
  ATP + H2O + 4 H(+)(in) = ADP + phosphate + 5 H(+)(out)
- AtpE, FoF1-type ATP synthase, membrane subunit c/Archaeal/vacuolar-type H+-ATPase, subunit K (COG0636; EC 7.1.2.2): HCG48_RS00165 (WP_168567353.1, 92 aa), HCG48_RS14120 (WP_168569732.1, 81 aa), HCG48_RS21220 (WP_168570953.1, 92 aa)
  ATP + H2O + 4 H(+)(in) = ADP + phosphate + 5 H(+)(out)
- Atp1, FoF1-type ATP synthase subunit Atp1, cyanobacterial family (COG5756; EC 7.1.2.2): HCG48_RS14110 (WP_246259558.1, 147 aa)
  ATP + H2O + 4 H(+)(in) = ADP + phosphate + 5 H(+)(out)
- AtpR, Na+-translocating membrane ATPase (N-ATPase) assembly subunit AtpR (COG5757; EC 7.1.2.2): HCG48_RS00175 (WP_168567355.1, 103 aa), HCG48_RS21210 (WP_168570951.1, 107 aa)
  ATP + H2O + 4 H(+)(in) = ADP + phosphate + 5 H(+)(out)
Not found in this genome: AtpI (COG3312), AtpZ (COG5336)
